Siroheme biosynthesis in Microbotryum saponariae

Class: Porphyrin-containing compound metabolism. Proteins placed by automatic annotation (unreviewed entries).

Sub-pathway: sirohydrochlorin from precorrin-2
Step 1 of 1: precorrin-2 dehydrogenase (EC 1.3.1.76). Genes: BZ3500_MVSOF-1268-A1-R1_CHR8-2G10199 (A0A2X0KTX2)
  precorrin-2 + NAD(+) = sirohydrochlorin + NADH + 2 H(+) [RHEA:15613]
